Organism: Corynespora cassiicola Philippines. Proteins placed by automatic annotation (unreviewed entries).

Sub-pathway: S-methyl-5-thio-alpha-D-ribose 1-phosphate from S-methyl-5'-thioadenosine (phosphorylase route)
Step 1 of 1: S-methyl-5'-thioadenosine phosphorylase (EC 2.4.2.28). Genes: BS50DRAFT_567870 (A0A2T2PBW0)
  S-methyl-5'-thioadenosine + phosphate = 5-(methylsulfanyl)-alpha-D-ribose 1-phosphate + adenine [RHEA:11852]

Sub-pathway: L-methionine from S-methyl-5-thio-alpha-D-ribose 1-phosphate
Step 1 of 6: S-methyl-5-thioribose-1-phosphate isomerase (EC 5.3.1.23). Genes: MRI1 (BS50DRAFT_527196, A0A2T2NI17)
  5-(methylsulfanyl)-alpha-D-ribose 1-phosphate = 5-(methylsulfanyl)-D-ribulose 1-phosphate [RHEA:19989]
Step 2 of 6: methylthioribulose 1-phosphate dehydratase (EC 4.2.1.109). Genes: MDE1 (BS50DRAFT_487939, A0A2T2NW49)
  5-(methylsulfanyl)-D-ribulose 1-phosphate = 5-methylsulfanyl-2,3-dioxopentyl phosphate + H2O [RHEA:15549]
Step 5 of 6: acireductone dioxygenase (Ni(2+)-requiring) (EC 1.13.11.53); acireductone dioxygenase (Fe(2+)-requiring) (EC 1.13.11.54). Genes: ADI1 (BS50DRAFT_270562, A0A2T2P0U3)
  1,2-dihydroxy-5-(methylsulfanyl)pent-1-en-3-one + O2 = 3-(methylsulfanyl)propanoate + CO + formate + 2 H(+) [RHEA:14161]
  1,2-dihydroxy-5-(methylsulfanyl)pent-1-en-3-one + O2 = 4-methylsulfanyl-2-oxobutanoate + formate + 2 H(+) [RHEA:24504]

Pathway: L-methionine biosynthesis via salvage pathway (amino-acid biosynthesis) in Corynespora cassiicola Philippines.
